Pathway: RNA polymerase - Chryseobacterium capnotolerans
KEGG pathway ccao03020
Organism: Chryseobacterium capnotolerans (Prokaryotes > Bacteria > Bacteroidota > Chryseobacterium)
Genes are placed on KEGG's reference pathway by orthology. The organism may not use every step.
Class: Genetic Information Processing > Transcription

Genes:
  rpoB (H5J24_01070): DNA-directed RNA polymerase subunit beta [K03043; EC 2.7.7.6]
  rpoC (H5J24_01075): DNA-directed RNA polymerase subunit beta' [K03046; EC 2.7.7.6]
  H5J24_20080: DNA-directed RNA polymerase subunit alpha [K03040; EC 2.7.7.6]
